L-phenylalanine degradation in Aspergillus uvarum CBS 121591

Class: Amino-acid degradation. Proteins placed by automatic annotation (unreviewed entries).

Sub-pathway: acetoacetate and fumarate from L-phenylalanine
Step 6 of 6: fumarylacetoacetase (EC 3.7.1.2). Genes: BO82DRAFT_362071 (A0A319CIY7), BO82DRAFT_350369 (A0A319E4Q4)
  4-fumarylacetoacetate + H2O = acetoacetate + fumarate + H(+) [RHEA:10244]

Not placed at a step:
Other members. Genes: BO82DRAFT_355866 (A0A319C8L0), BO82DRAFT_354315 (A0A319CCD7), BO82DRAFT_37577 (A0A319CII6), BO82DRAFT_279359 (A0A319CWW9), BO82DRAFT_285583 (A0A319DNM8)
